Organism: Zoysia japonica ssp. nagirizaki
Source: MapMan bin assignment (PLAZA 5.0)

Magnesium dechelatase (4):
Zjn_sc00004.1.g14350.1.sm.mkhc, Zjn_sc00023.1.g07380.1.sm.mk, Zjn_sc00050.1.g01110.1.am.mk, Zjn_sc00122.1.g00640.1.am.mk

Red catabolite reductase (2):
Zjn_sc08677.1.g00010.1.sm.mk, Zjn_sc00033.1.g00790.1.sm.mk

MapMan bin: Coenzyme metabolism > chlorophyll metabolism > chlorophyll catabolism > PAO-phyllobilin pathway
Identifier: 7.13.2.5
Parent bin: Coenzyme metabolism > chlorophyll metabolism > chlorophyll catabolism
Child terms with annotated genes: Coenzyme metabolism > chlorophyll metabolism > chlorophyll catabolism > PAO-phyllobilin pathway > magnesium dechelatase (SGR) (4); Coenzyme metabolism > chlorophyll metabolism > chlorophyll catabolism > PAO-phyllobilin pathway > red chlorophyll catabolite reductase (RCCR) (2)
